5-methoxycarbonylmethyl-2-thiouridine-tRNA biosynthesis in Spermophilus dauricus

Class: tRNA modification. Proteins placed by automatic annotation (unreviewed entries).

Member: tRNA carboxymethyluridine synthase (EC 2.3.1.311). Genes: ENSSDAG00000011204.1 (A0A8C9PUL0)
  uridine(34) in tRNA + acetyl-CoA + S-adenosyl-L-methionine + H2O = 5-(carboxymethyl)uridine(34) in tRNA + 5'-deoxyadenosine + L-methionine + CoA + 2 H(+) [RHEA:61020]
Other members. Genes: ENSSDAG00000002886.1 (A0A8C9P6C3), CTU2 (A0A8C9P872), ENSSDAG00000004549.1 (A0A8C9PAG2), URM1 (A0A8C9PDT6), ENSSDAG00000011232.1 (A0A8C9PUW3), ENSSDAG00000012812.1 (A0A8C9PVD9), ENSSDAG00000018674.1 (A0A8C9Q7P9)
